# Chromatin organisation > post-translational histone modification > histone deacetylation > HD1 histone deacetylase family

Organism: Actinidia chinensis
Source: MapMan bin assignment (PLAZA 5.0)

Chromatin organisation > post-translational histone modification > histone deacetylation > HD1 histone deacetylase family > class-I histone deacetylase activities (29):
Actinidia08030, Actinidia03045, Actinidia37091, Actinidia19123, Actinidia17098, Actinidia38024, Actinidia25113, Actinidia03813, Actinidia35480, Actinidia31448, Actinidia29840, Actinidia09575, Actinidia27375, Actinidia38263, Actinidia38262, Actinidia08029, Actinidia22667, Actinidia03814, Actinidia03044, Actinidia08031, Actinidia14577, Actinidia36575, Actinidia03046, Actinidia40395, Actinidia33744,
Actinidia15536, Actinidia19941, Actinidia08243, Actinidia21249

Chromatin organisation > post-translational histone modification > histone deacetylation > HD1 histone deacetylase family > class-II histone deacetylase (4):
- Actinidia04826
- Actinidia06612
- Actinidia31025
- Actinidia35480

Chromatin organisation > post-translational histone modification > histone deacetylation > HD1 histone deacetylase family > class-III histone deacetylase (1):
- Actinidia01191

Identifier: 12.3.2.1
Parent bin: Chromatin organisation > post-translational histone modification > histone deacetylation
Child terms with annotated genes: Chromatin organisation > post-translational histone modification > histone deacetylation > HD1 histone deacetylase family > class-I histone deacetylase activities (29); Chromatin organisation > post-translational histone modification > histone deacetylation > HD1 histone deacetylase family > class-II histone deacetylase (4); Chromatin organisation > post-translational histone modification > histone deacetylation > HD1 histone deacetylase family > class-III histone deacetylase (1)
